Methane metabolism in Arcobacter thermotolerans D2610
Subsystem of 1032071.3 (emmamglass/PATHGENN), a genome-scale metabolic model of Arcobacter thermotolerans D2610. It holds 7 reactions and 9 genes.
The model file names no subsystems; reactions are grouped by the subsystem or pathway that their identifiers have in BiGG, VMH, KEGG or MetaCyc, so a group may be only a fragment of its pathway.
Gene identifiers with a prefix, such as mel:Metbo_0485, appear to be sequence matches in KEGG and can belong to other species.

1. carbon-monoxide,water:ferredoxin oxidoreductase (rxn33380_c), EC 1.2.7.4
   Reducedferredoxin + CO2 + 3 H+ ⇌ CO + Oxidizedferredoxin + H2O  (cytosol)
   Genes: mel:Metbo_0485 or mjh:JH146_0160

2. Formate dehydrogenase (NADP+) (rxn33750_c), EC 1.17.1.10, 1.2.1.43
   NADP + Formate → NADPH + CO2  (cytosol)
   Genes: glo:Glov_0661

3. L-glutamate:coenzyme gamma-F420-2 (ADP-forming) (rxn16238_c), EC 6.3.2.32
   Coenzyme F420 + ATP + L-Glutamate → 5-O-({[(2S)-1-{[(1S)-1-carboxylato-4-{[(1S)-1-carboxylato-4-{[(1S)-1,3-dicarboxylatopropyl]amino}-4-oxobutyl]amino}-4-oxobutyl]amino}-1-oxopropan-2-yl]oxy}phosphinato)-1-deoxy-1-(8-hydroxy-2,4-dioxo-2H-pyrimido[4,5-b]quinolin-3-id-10(4H)-yl)-D-ribitol + ADP + Phosphate + H+  (cytosol)
   Genes: fpl:Ferp_2172

4. 5,10-methylenetetrahydromethanopterin:glycine hydroxymethyltransferase (rxn15964_c), EC 2.1.2.-, 2.1.2.1
   H4MPT + L-Serine ⇌ 5,10-Methylenetetrahydromethanopterin + H2O + Glycine  (cytosol)
   Genes: ask:EI285_06940 or acre:ACRYA_1171

5. Fructose-Bisphosphate Aldolase, Putative (rxn31335_c), EC 4.1.2.13
   Glycerone-phosphate + Glyceraldehyde3-phosphate ⇌ D-fructose-1,6-bisphosphate  (cytosol)
   Genes: acib:ACBT_1857

6. Fructose-1,6-Bisphosphatase, Putative / D-Fructose-1,6-Bisphosphate 1-Phosphohydrolase, Putative / Fbpase, Putative (rxn31218_c), EC 3.1.3.11
   D-fructose-1,6-bisphosphate + H2O ⇌ Phosphate + D-fructose-6-phosphate  (cytosol)
   Genes: acre:ACRYA_1095

7. Hydrogen:Coenzyme F420 Oxidoreductase (rxn06299_c), EC 1.12.98.1
   H+ + Coenzyme F420 + H2 ⇌ Reduced coenzyme F420  (cytosol)
   Genes: mif:Metin_1362

Genes: mel:Metbo_0485, mjh:JH146_0160, glo:Glov_0661, acre:ACRYA_1095, fpl:Ferp_2172, ask:EI285_06940, acre:ACRYA_1171, acib:ACBT_1857, mif:Metin_1362